A KEGG organism pathway
Organism: Nanorana parkeri (Xizang Plateau frog) (Eukaryotes > Animals > Amphibians > Anura)
Derived from the reference map by orthology, which does not show that the pathway is active here.

[Reactions]
L-Tyrosine => L-Tyrosyl-tRNA(Tyr). ATP + L-Tyrosine + tRNA(Tyr) <=> AMP + Diphosphate + L-Tyrosyl-tRNA(Tyr) (R02918, EC 6.1.1.1). Catalysed by tyrosyl-tRNA synthetase: YARS1 (108795326), YARS2 (108798608).
L-Alanine => L-Alanyl-tRNA. ATP + L-Alanine + tRNA(Ala) <=> AMP + Diphosphate + L-Alanyl-tRNA (R03038, EC 6.1.1.7). Catalysed by alanyl-tRNA synthetase: AARS1 (108800451), 108803776.
L-Arginine => L-Arginyl-tRNA(Arg). ATP + L-Arginine + tRNA(Arg) <=> AMP + Diphosphate + L-Arginyl-tRNA(Arg) (R03646, EC 6.1.1.19). Catalysed by arginyl-tRNA synthetase: RARS2 (108785317), RARS1 (108791901).
L-Asparagine => L-Asparaginyl-tRNA(Asn). ATP + L-Asparagine + tRNA(Asn) <=> AMP + Diphosphate + L-Asparaginyl-tRNA(Asn) (R03648, EC 6.1.1.22). Catalysed by asparaginyl-tRNA synthetase: NARS2 (108794641), NARS1 (108804475).
L-Asparaginyl-tRNA(Asn) => L-Aspartyl-tRNA(Asn). L-Asparaginyl-tRNA(Asn) + L-Glutamate + Orthophosphate + ADP <=> L-Aspartyl-tRNA(Asn) + L-Glutamine + ATP + H2O (R04212, EC 6.3.5.6). Catalysed by aspartyl-tRNA(Asn)/glutamyl-tRNA(Gln) amidotransferase subunit A: QRSL1 (108784660); aspartyl-tRNA(Asn)/glutamyl-tRNA(Gln) amidotransferase subunit B: GATB (108794153); aspartyl-tRNA(Asn)/glutamyl-tRNA(Gln) amidotransferase subunit C: GATC (108787783).
L-Cysteine => L-Cysteinyl-tRNA(Cys). ATP + L-Cysteine + tRNA(Cys) <=> AMP + Diphosphate + L-Cysteinyl-tRNA(Cys) (R03650, EC 6.1.1.16). Catalysed by cysteinyl-tRNA synthetase: CARS1 (108786190), CARS2 (108787445).
L-Glutamine => Glutaminyl-tRNA. ATP + L-Glutamine + tRNA(Gln) <=> AMP + Diphosphate + Glutaminyl-tRNA (R03652, EC 6.1.1.18). Catalysed by glutaminyl-tRNA synthetase: QARS1 (108804409).
Glutaminyl-tRNA => L-Glutamyl-tRNA(Gln). Glutaminyl-tRNA + L-Glutamate + Orthophosphate + ADP <=> L-Glutamyl-tRNA(Gln) + L-Glutamine + ATP + H2O (R03905, EC 6.3.5.7). Catalysed by aspartyl-tRNA(Asn)/glutamyl-tRNA(Gln) amidotransferase subunit A: QRSL1; aspartyl-tRNA(Asn)/glutamyl-tRNA(Gln) amidotransferase subunit B: GATB; aspartyl-tRNA(Asn)/glutamyl-tRNA(Gln) amidotransferase subunit C: GATC.
Glycine => Glycyl-tRNA(Gly). ATP + Glycine + tRNA(Gly) <=> AMP + Diphosphate + Glycyl-tRNA(Gly) (R03654, EC 6.1.1.14). Catalysed by glycyl-tRNA synthetase: GARS1 (108797379).
L-Isoleucine => L-Isoleucyl-tRNA(Ile). ATP + L-Isoleucine + tRNA(Ile) <=> AMP + Diphosphate + L-Isoleucyl-tRNA(Ile) (R03656, EC 6.1.1.5). Catalysed by isoleucyl-tRNA synthetase: IARS2 (108800203), 108803532.
L-Leucine => L-Leucyl-tRNA. ATP + L-Leucine + tRNA(Leu) <=> AMP + Diphosphate + L-Leucyl-tRNA (R03657, EC 6.1.1.4). Catalysed by leucyl-tRNA synthetase: LARS1 (108791237), LARS2 (108794361).
L-Lysine => L-Lysyl-tRNA. ATP + L-Lysine + tRNA(Lys) <=> AMP + Diphosphate + L-Lysyl-tRNA (R03658, EC 6.1.1.6). Catalysed by lysyl-tRNA synthetase, class II: KARS1 (108786570).
L-Methionine => L-Methionyl-tRNA. ATP + L-Methionine + tRNA(Met) <=> AMP + Diphosphate + L-Methionyl-tRNA (R03659, EC 6.1.1.10). Catalysed by methionyl-tRNA synthetase: MARS1 (108798029), MARS2 (108804999).
L-Methionyl-tRNA + 10-Formyltetrahydrofolate <=> Tetrahydrofolate + N-Formylmethionyl-tRNA (R03940, EC 2.1.2.9). Catalysed by methionyl-tRNA formyltransferase: MTFMT (108800273).
L-Phenylalanine => L-Phenylalanyl-tRNA(Phe). ATP + L-Phenylalanine + tRNA(Phe) <=> AMP + Diphosphate + L-Phenylalanyl-tRNA(Phe) (R03660, EC 6.1.1.20). Catalysed by phenylalanyl-tRNA synthetase beta chain: FARSB (108796931).
L-Proline => L-Prolyl-tRNA(Pro). ATP + L-Proline + tRNA(Pro) <=> AMP + Diphosphate + L-Prolyl-tRNA(Pro) (R03661, EC 6.1.1.15). Catalysed by prolyl-tRNA synthetase: PARS2 (108793065); bifunctional glutamyl/prolyl-tRNA synthetase: EPRS1 (108800233).
L-Serine => L-Seryl-tRNA(Ser). ATP + L-Serine + tRNA(Ser) <=> AMP + Diphosphate + L-Seryl-tRNA(Ser) (R03662, EC 6.1.1.11). Catalysed by seryl-tRNA synthetase: SARS1 (108804906), SARS2 (108804961).
L-Threonine => L-Threonyl-tRNA(Thr). ATP + L-Threonine + tRNA(Thr) <=> AMP + Diphosphate + L-Threonyl-tRNA(Thr) (R03663, EC 6.1.1.3). Catalysed by threonyl-tRNA synthetase: TARS2 (108789797), 108790270, TARS1 (108798819).
L-Tryptophan => L-Tryptophanyl-tRNA(Trp). ATP + L-Tryptophan + tRNA(Trp) <=> AMP + Diphosphate + L-Tryptophanyl-tRNA(Trp) (R03664, EC 6.1.1.2). Catalysed by tryptophanyl-tRNA synthetase: WARS1 (108800089), WARS2 (108802531).
L-Valine => L-Valyl-tRNA(Val). ATP + L-Valine + tRNA(Val) <=> AMP + Diphosphate + L-Valyl-tRNA(Val) (R03665, EC 6.1.1.9). Catalysed by valyl-tRNA synthetase: VARS1 (108790403), VARS2 (108794512).
L-Aspartate => L-Aspartyl-tRNA(Asp). tRNA(Asp) + L-Aspartate + ATP <=> L-Aspartyl-tRNA(Asp) + Diphosphate + AMP (R05577, EC 6.1.1.12). Catalysed by aspartyl-tRNA synthetase: DARS2 (108786289); aspartyl-tRNA synthetase: DARS1 (108791343).
L-Glutamate => L-Glutamyl-tRNA(Glu). tRNA(Glu) + L-Glutamate + ATP <=> L-Glutamyl-tRNA(Glu) + Diphosphate + AMP (R05578, EC 6.1.1.17). Catalysed by glutamyl-tRNA synthetase: EARS2 (108783714); bifunctional glutamyl/prolyl-tRNA synthetase: EPRS1.
L-Serine => L-Seryl-tRNA(Sec). ATP + L-Serine + tRNA(Sec) <=> AMP + Diphosphate + L-Seryl-tRNA(Sec) (R08218, EC 6.1.1.11). Catalysed by seryl-tRNA synthetase: SARS1, SARS2.
L-Seryl-tRNA(Sec) => O-Phosphoseryl-tRNA(Sec). L-Seryl-tRNA(Sec) + ATP <=> O-Phosphoseryl-tRNA(Sec) + ADP (R08223, EC 2.7.1.164). Catalysed by O-phosphoseryl-tRNA(Sec) kinase: PSTK (108784788).
O-Phosphoseryl-tRNA(Sec) => L-Selenocysteinyl-tRNA(Sec). O-Phosphoseryl-tRNA(Sec) + Selenophosphoric acid + H2O <=> L-Selenocysteinyl-tRNA(Sec) + 2 Orthophosphate (R08224, EC 2.9.1.2). Catalysed by O-phospho-L-seryl-tRNASec:L-selenocysteinyl-tRNA synthase: SEPSECS (108801339).

Name of this pathway: Aminoacyl-tRNA biosynthesis - Nanorana parkeri (Xizang Plateau frog)
KEGG pathway npr00970
Class: Genetic Information Processing > Translation
